# Protein biosynthesis > organelle machinery > plastidial ribosome > large ribosomal subunit proteome > component psRPL18

Organism: Ceratophyllum demersum
Source: MapMan bin assignment (PLAZA 5.0)

Genes assigned to this bin (2):
- CDE02G3134
- CDE11G0957

Identifier: 17.7.2.1.16
Parent bin: Protein biosynthesis > organelle machinery > plastidial ribosome > large ribosomal subunit proteome
